Phytohormone action > jasmonic acid > perception and signal transduction > receptor complex > component COI
Marchantia polymorpha, MapMan bin assignment (PLAZA 5.0)

Identifier: 11.7.2.1.1
Parent bin: Phytohormone action > jasmonic acid > perception and signal transduction > receptor complex

Genes assigned to this bin (1):
- Mapoly0025s0025
